One subsystem of EMBL GEMs Actinokineospora spheciospongiae EG49, a genome-scale metabolic model of Actinokineospora spheciospongiae EG49: 3 reactions and 10 genes.
The model file names no subsystems; reactions are grouped by the subsystem or pathway that their identifiers have in BiGG, VMH, KEGG or MetaCyc, so a group may be only a fragment of its pathway.

1. Acetyl-CoA synthase (propionate), EC 6.2.1.17
   ATP + CoA + Propionate (n-C3:0) => AMP + Propanoyl-CoA + Diphosphate  (cytosol)
   Genes: WP_035286391.1 or WP_035286759.1 or WP_035287245.1 or WP_084176334.1

2. Propionyl-CoA carboxylase, EC 6.4.1.3
   ATP + Bicarbonate + Propanoyl-CoA => ADP + H+ + (S)-Methylmalonyl-CoA + Phosphate  (cytosol)
   Genes: WP_035280236.1 or (WP_035283222.1 and WP_035284260.1) or (WP_035284260.1 and WP_035284272.1) or (WP_035284272.1 and WP_035287451.1)

3. (S)-Methylmalonate semialdehyde:NAD+ oxidoreductase (CoA-propanoylating), EC 1.2.1.27
   CoA + NAD+ + (S)-Methylmalonate semialdehyde => CO2 + NADH + Propanoyl-CoA  (cytosol)
   Genes: WP_035282891.1

Subsystem: Propanoate metabolism